Glycerolipid metabolism in Halobacillus sp. BAB-2008
Subsystem of Halobacillus_sp_CORRECTED (javiersolerasanchez/TFG_MicrobialCommunity), a genome-scale metabolic model of Halobacillus sp. BAB-2008. It holds 4 reactions and 11 genes.
The model file names no subsystems; reactions are grouped by the subsystem or pathway that their identifiers have in BiGG, VMH, KEGG or MetaCyc, so a group may be only a fragment of its pathway.

1. Glycerol:NAD+ oxidoreductase (rxn00763_c0), EC 1.1.1.-, 1.1.1.1, 1.1.1.21
   NAD + Glycerol <=> NADH + H+ + D-Glyceraldehyde  (cytosol_0)
   Genes: fig|1246484.3.peg.3664 or fig|1246484.3.peg.315 or fig|1246484.3.peg.3830

2. D-Glyceraldehyde:NAD+ oxidoreductase (rxn01286_c0), EC 1.2.1.3
   H2O + NAD + D-Glyceraldehyde => NADH + 2 H+ + Glycerate  (cytosol_0)
   Genes: fig|1246484.3.peg.1992 or fig|1246484.3.peg.2282 or fig|1246484.3.peg.270 or fig|1246484.3.peg.907 or fig|1246484.3.peg.3454

3. Glycerol:NAD+ oxidoreductase (rxn00762_c0), EC 1.1.1.6
   NAD + Glycerol <=> NADH + H+ + Glycerone  (cytosol_0)
   Genes: fig|1246484.3.peg.561

4. ATP:glycerol 3-phosphotransferase (rxn00615_c0), EC 2.7.1.30
   ATP + Glycerol <=> ADP + Glycerol-3-phosphate  (cytosol_0)
   Genes: fig|1246484.3.peg.434 or fig|1246484.3.peg.917